Organism: Rattus norvegicus (translated from human by orthology)
Evidence: text mining, prediction, high-throughput screens or automatic expansion of pathway diagrams; not curated as such by hand

Text-mined or predicted regulation:
1. Cdk1 (Cyclin-dependent kinase 1) acts on [this gene product] [NetworKIN; PMID 17570479]
2. Csnk1d (Casein kinase I isoform delta) acts on [this gene product] [NetworKIN; PMID 17570479]
3. Gsk3b acts on [this gene product] [NetworKIN; PMID 17570479]
4. Mapk8 acts on [this gene product] [NetworKIN; PMID 17570479]
5. Transcription factors without a cited paper, each regulates transcription of [this gene product]: A0A0G2JXN7, A0A8I6ADX8, A6JX14, A6K0R2, A6K4S7, A6K7B1, Atf7, E2f5, Gtf2b, Hhex, Hmbox1, Ikzf1, Mafg, Mef2a, Mef2c, Meis1, Meis2, Nr4a1, Q6MG87, Spi1, Tcf3, Terf1, Terf2, Zfp644, Zfp658 [ReMap, DoRothEA confidence D]; A0A8I5ZMQ8, Mitf [PAZAR, ReMap, DoRothEA confidence B]; A6IHU9, E2f4, Egr1, Esr1, Ets1, Fos, Foxa1, Gata3, Hnf4a, Tal1, Tfap2c, Zfp263 [PAZAR, DoRothEA confidence D]; Batf, Runx3 [HOCOMOCO, ReMap, DoRothEA confidence C]; Runx1 [ARACNe-GTEx, HOCOMOCO, ReMap, DoRothEA confidence B]
6. Phosphorylation at Thr377 by Cdk1 [KEA; PMID 17570479]; Mapk8 [KEA; PMID 17570479]
7. Phosphorylation at Ser474 by Cdk1 [KEA; PMID 17570479]; Gsk3b [KEA; PMID 17570479]; Mapk8 [KEA; PMID 17570479]

Target: Cacnb4
Identifier: D4A055
Protein name: Voltage-dependent L-type calcium channel subunit beta-4